Organism: Cicer arietinum
Source: PlantRegMap
Method: promoter motif matches that lie in conserved elements or pass the FunTFBS conservation filter

Targets with a functional binding site (FunTFBS) (24):
LOC101488703, LOC101488853, LOC101489646, LOC101491270, LOC101492783, LOC101493797, LOC101497414, LOC101497975, LOC101499579, LOC101499652, LOC101501486, LOC101503183, LOC101503327, LOC101504707, LOC101505866, LOC101506401, LOC101507670, LOC101508463, LOC101508750, LOC101510605, LOC101511256, LOC101511635, LOC101512755, LOC101513950

Targets with a motif in a conserved element (97):
LOC101488408, LOC101488995, LOC101489150, LOC101489166, LOC101489219, LOC101489460, LOC101489575, LOC101490526, LOC101490549, LOC101490851, LOC101490973, LOC101491679, LOC101491706, LOC101491735, LOC101491958, LOC101492127, LOC101492243, LOC101492964, LOC101493076, LOC101493216, LOC101493622, LOC101494880, LOC101495077, LOC101495326, LOC101495353,
LOC101496184, LOC101496350, LOC101496840, LOC101497235, LOC101498292, LOC101498738, LOC101499019, LOC101499033, LOC101499292, LOC101500485, LOC101500816, LOC101500914, LOC101501526, LOC101501821, LOC101501931, LOC101502051, LOC101502512, LOC101502805, LOC101502845, LOC101503158, LOC101503231, LOC101503522, LOC101504642, LOC101504958, LOC101505052,
LOC101505430, LOC101505628, LOC101506197, LOC101506467, LOC101506568, LOC101507431, LOC101507635, LOC101508006, LOC101508166, LOC101508548, LOC101509142, LOC101509249, LOC101509468, LOC101509532, LOC101509601, LOC101509748, LOC101510324, LOC101510600, LOC101511128, LOC101511432, LOC101511445, LOC101511510, LOC101511679, LOC101511983, LOC101512867,
LOC101512943, LOC101513017, LOC101513028, LOC101513391, LOC101513565, LOC101513604, LOC101513863, LOC101513998, LOC101514344, LOC101514591, LOC101514750, LOC101515120, LOC101515438, LOC101515606, LOC101515787, LOC105851769, LOC105851786, LOC105851913, LOC105851946, LOC105852073, TRNAE-CUC, TRNAT-UGU

Regulon: LOC101507272 targets
